A KEGG organism pathway
Organism: Lactococcus sp. NH2-7C (Prokaryotes > Bacteria > Bacilli > Lactococcus)
Derived from the reference map by orthology, which does not show that the pathway is active here.
Only part of this genome's gene assignments is listed here.

Reactions
- Glycerol => sn-Glycerol 3-phosphate. ATP + Glycerol <=> ADP + sn-Glycerol 3-phosphate (R00847, EC 2.7.1.30). Catalysed by glycerol kinase: glpK (QJV49_01010).
- Acyl phosphate + sn-Glycerol 3-phosphate => 1-Acyl-sn-glycerol 3-phosphate. Acyl phosphate + sn-Glycerol 3-phosphate <=> 1-Acyl-sn-glycerol 3-phosphate + Orthophosphate (R12241, EC 2.3.1.275). Catalysed by acyl phosphate:glycerol-3-phosphate acyltransferase: plsY (QJV49_12700).
- Diglucosyldiacylglycerol => Glycerophosphoglycoglycerolipid. Phosphatidylglycerol + Diglucosyldiacylglycerol <=> 1,2-Diacyl-sn-glycerol + Glycerophosphoglycoglycerolipid (R05081, EC 2.7.8.20). Catalysed by lipoteichoic acid synthase: QJV49_11710.
- alpha-Kojibiosyldiacylglycerol => Glycerophosphoglycoglycerolipid. Phosphatidylglycerol + alpha-Kojibiosyldiacylglycerol <=> 1,2-Diacyl-sn-glycerol + Glycerophosphoglycoglycerolipid (R10849, EC 2.7.8.20). Catalysed by lipoteichoic acid synthase: QJV49_11710.
- Glycerone => Glycerone phosphate. Phosphoenolpyruvate + Glycerone <=> Pyruvate + Glycerone phosphate (R01012, EC 2.7.1.121). Catalysed by phosphoenolpyruvate---glycerone phosphotransferase subunit DhaK: dhaK (QJV49_08590); phosphoenolpyruvate---glycerone phosphotransferase subunit DhaL: dhaL (QJV49_08595); phosphoenolpyruvate---glycerone phosphotransferase subunit DhaM: dhaM (QJV49_08600).
- D-Glycerate => 2-Phospho-D-glycerate. D-Glycerate + ATP <=> 2-Phospho-D-glycerate + ADP (R08572, EC 2.7.1.165). Catalysed by glycerate 2-kinase: QJV49_12045.
- Acyl-[acyl-carrier protein] => Acyl phosphate. Acyl-[acyl-carrier protein] + Orthophosphate <=> Acyl phosphate + Acyl-carrier protein (R12240, EC 2.3.1.274). Catalysed by phosphate acyltransferase: plsX (QJV49_07615).

The pathway described above: Glycerolipid metabolism - Lactococcus sp. NH2-7C
KEGG pathway lacn00561
Class: Metabolism > Lipid metabolism
